Organism: Mycobacterium heckeshornense. Proteins placed by automatic annotation (unreviewed entries).

Sub-pathway: phenylpyruvate from prephenate
Step 1 of 1: prephenate dehydratase (EC 4.2.1.51). Genes: pheA (MHEC_00780, A0A2G8AYM8)
  prephenate + H(+) = 3-phenylpyruvate + CO2 + H2O [RHEA:21648]

Pathway: L-phenylalanine biosynthesis (amino-acid biosynthesis) in Mycobacterium heckeshornense.
